Biosynthesis of various plant secondary metabolites - Thiohalobacter thiocyanaticus
KEGG pathway ttc00999
Organism: Thiohalobacter thiocyanaticus (Prokaryotes > Bacteria > other Gammaproteobacteria > Thiohalobacter)
Derived from the reference map by orthology, which does not show that the pathway is active here.
Class: Metabolism > Biosynthesis of other secondary metabolites

Reactions
* L-Methionine => S-Adenosyl-L-methionine. Orthophosphate + Diphosphate + S-Adenosyl-L-methionine <=> ATP + L-Methionine + H2O (R00177, EC 2.5.1.6). Catalysed by S-adenosylmethionine synthetase: FOKN1_2397, FOKN1_2986.
* 3-Dehydroshikimate => 3,5-Dehydroshikimate. 3-Dehydroshikimate + NADP+ <=> 3,5-Dehydroshikimate + NADPH + H+ (R12885, EC 1.1.1.25). Catalysed by shikimate dehydrogenase: FOKN1_0269.
